Organism: Anaerococcus prevotii ACS-065-V-Col13. Proteins placed by automatic annotation (unreviewed entries).

Sub-pathway: nicotinate D-ribonucleotide from nicotinate
Step 1 of 1: nicotinate phosphoribosyltransferase (EC 6.3.4.21). Genes: pncB (HMPREF9290_0844, F0GX70)
  5-phospho-alpha-D-ribose 1-diphosphate + nicotinate + ATP + H2O = nicotinate beta-D-ribonucleotide + ADP + phosphate + diphosphate [RHEA:36163]

Sub-pathway: deamido-NAD(+) from nicotinate D-ribonucleotide
Step 1 of 1: nicotinate-nucleotide adenylyltransferase (EC 2.7.7.18). Genes: nadD (HMPREF9290_1328, F0GUA7)
  nicotinate beta-D-ribonucleotide + ATP + H(+) = deamido-NAD(+) + diphosphate [RHEA:22860]

Sub-pathway: NAD(+) from deamido-NAD(+) (L-Gln route)
Step 1 of 1: NAD(+) synthase (glutamine-hydrolyzing) (EC 6.3.5.1). Genes: nadE (HMPREF9290_1667, F0GTA9)
  deamido-NAD(+) + L-glutamine + ATP + H2O = L-glutamate + AMP + diphosphate + NAD(+) + H(+) [RHEA:24384]

Pathway: NAD(+) biosynthesis (cofactor biosynthesis) in Anaerococcus prevotii ACS-065-V-Col13.
